Ligases: forming carbon-nitrogen bonds (EC 6.3) in the metabolic network rhea_CANAL of Candida albicans (strain SC5314 / ATCC MYA-2876) (Yeast)

- carbamoyl-phosphate synthase (glutamine-hydrolyzing): L-glutamine + H2O <=> NH4(+) + L-glutamate [generic compartment 1]. Genes: CPA1. EC 6.3.5.5
- glutaminyl-tRNA synthase (glutamine-hydrolyzing): L-glutamyl-tRNA(Gln) + ATP + L-glutamine + H2O <=> ADP + L-glutamate + L-Glutaminyl-tRNA(Gln) + phosphate [generic compartment 1]. Genes: CAALFM_C504710WA or CAALFM_C105610WA or CAALFM_C209310CA. EC 6.3.5.7
- GMP synthase (glutamine-hydrolyzing): GMP + diphosphate + AMP + 2 H(+) + L-glutamate <=> XMP + ATP + L-glutamine + H2O [generic compartment 1]. Genes: GUA1. EC 6.3.5.2
- adenylosuccinate synthase: IMP + GTP + L-aspartate + 2 H(+) <=> GDP + N6-(1,2-Dicarboxyethyl)-AMP + phosphate [generic compartment 1]. Genes: ADE12. EC 6.3.4.4
- carbamoyl-phosphate synthase (glutamine-hydrolyzing): hydrogencarbonate + 2 ATP + L-glutamine + H2O <=> 2 ADP + carbamoyl phosphate + 2 H(+) + L-glutamate + phosphate [generic compartment 1]. Genes: CPA1. EC 6.3.5.5
